Isoprenoid biosynthesis in Streptococcus pyogenes M1 GAS SF370

Genome GCF_000006785.2 (Bacilli); 9 of 18 orthologous groups present.

- GlpA, Glycerol-3-phosphate dehydrogenase (COG0578; EC 1.1.5.3): SPY_RS07010 (WP_010922563.1, 612 aa)
- GpsA, Glycerol-3-phosphate dehydrogenase (COG0240; EC 1.1.1.94): SPY_RS01095 (WP_002986123.1, 338 aa)
- GldA, Glycerol dehydrogenase (COG0371; EC 1.1.1.6): SPY_RS08465 (WP_010922722.1, 362 aa)
- PksG, 3-hydroxy-3-methylglutaryl CoA synthase (COG3425; EC 2.3.3.10): SPY_RS03675 (WP_010922171.1, 391 aa)
- HMG1, Hydroxymethylglutaryl-CoA reductase (COG1257; EC 1.1.1.34): SPY_RS03670 (WP_010922170.1, 425 aa)
- ERG12, Mevalonate kinase (COG1577; EC 2.7.1.36): SPY_RS03650 (WP_015055939.1, 292 aa), SPY_RS03660 (WP_010922168.1, 335 aa)
- MVD1, Mevalonate pyrophosphate decarboxylase (COG3407; EC 4.1.1.33): SPY_RS03655 (WP_010922167.1, 314 aa)
- LldD, Isopentenyl-diphosphate delta-isomerase (COG1304; EC 5.3.3.2): SPY_RS01810 (WP_011285403.1, 393 aa), SPY_RS03665 (WP_010922169.1, 329 aa)
- IspA, Geranylgeranyl pyrophosphate synthase (COG0142; EC 2.5.1.10): SPY_RS06225 (WP_003056941.1, 290 aa)
Not found in this genome: DAK1 (COG2376), ERG8 (COG3890), Idi (COG1443), Dxr (COG0743), IspD (COG1211), IspE (COG1947), IspF (COG0245), IspG (COG0821), IspH (COG0761)
